Organism: Sinorhizobium mexicanum. Proteins placed by automatic annotation (unreviewed entries).

Sub-pathway: 1-deoxy-D-xylulose 5-phosphate from D-glyceraldehyde 3-phosphate and pyruvate
Step 1 of 1: 1-deoxy-D-xylulose-5-phosphate synthase (EC 2.2.1.7). Genes: dxs (FKV68_04760, A0A859QBT4)
  D-glyceraldehyde 3-phosphate + pyruvate + H(+) = 1-deoxy-D-xylulose 5-phosphate + CO2 [RHEA:12605]

Pathway: 1-deoxy-D-xylulose 5-phosphate biosynthesis (metabolic intermediate biosynthesis) in Sinorhizobium mexicanum.
